Organism: Algoriphagus antarcticus. Proteins placed by automatic annotation (unreviewed entries).

Sub-pathway: thiamine diphosphate from thiamine phosphate
Step 1 of 1: thiamine-phosphate kinase (EC 2.7.4.16). Genes: thiL (C8N25_12092, A0A3E0DMR2)
  thiamine phosphate + ATP = thiamine diphosphate + ADP [RHEA:15913]

Pathway: thiamine diphosphate biosynthesis (cofactor biosynthesis) in Algoriphagus antarcticus.
